A KEGG organism pathway
Organism: Mucilaginibacter jinjuensis (Prokaryotes > Bacteria > Bacteroidota > Mucilaginibacter)
Derived from the reference map by orthology, which does not show that the pathway is active here.

Reaction sequence 1:
1) 5-Phospho-alpha-D-ribose 1-diphosphate + L-Glutamine => 5-Phosphoribosylamine. 5-Phosphoribosylamine + Diphosphate + L-Glutamate <=> L-Glutamine + 5-Phospho-alpha-D-ribose 1-diphosphate + H2O (R01072, EC 2.4.2.14). Catalysed by amidophosphoribosyltransferase: PQO05_08445.
2) 5-Phosphoribosylamine => 5'-Phosphoribosylglycinamide. ATP + 5-Phosphoribosylamine + Glycine <=> ADP + Orthophosphate + 5'-Phosphoribosylglycinamide (R04144, EC 6.3.4.13). Catalysed by phosphoribosylamine---glycine ligase: purD (PQO05_02890).
3) 5'-Phosphoribosylglycinamide => 5'-Phosphoribosyl-N-formylglycinamide. 10-Formyltetrahydrofolate + 5'-Phosphoribosylglycinamide <=> Tetrahydrofolate + 5'-Phosphoribosyl-N-formylglycinamide (R04325, EC 2.1.2.2). Catalysed by phosphoribosylglycinamide formyltransferase 1: purN (PQO05_04200).
4) 5'-Phosphoribosyl-N-formylglycinamide => 2-(Formamido)-N1-(5'-phosphoribosyl)acetamidine. ATP + 5'-Phosphoribosyl-N-formylglycinamide + L-Glutamine + H2O <=> ADP + Orthophosphate + 2-(Formamido)-N1-(5'-phosphoribosyl)acetamidine + L-Glutamate (R04463, EC 6.3.5.3). Catalysed by phosphoribosylformylglycinamidine synthase subunit PurS: purS (PQO05_09445); phosphoribosylformylglycinamidine synthase subunit PurQ / glutaminase: purQ (PQO05_02570); phosphoribosylformylglycinamidine synthase subunit PurL: purL (PQO05_17315).
5) 2-(Formamido)-N1-(5'-phosphoribosyl)acetamidine => Aminoimidazole ribotide. ATP + 2-(Formamido)-N1-(5'-phosphoribosyl)acetamidine <=> ADP + Orthophosphate + Aminoimidazole ribotide (R04208, EC 6.3.3.1). Catalysed by phosphoribosylformylglycinamidine cyclo-ligase: PQO05_17335.
6) Aminoimidazole ribotide => 5-Carboxyamino-1-(5-phospho-D-ribosyl)imidazole. ATP + Aminoimidazole ribotide + HCO3- <=> ADP + Orthophosphate + 5-Carboxyamino-1-(5-phospho-D-ribosyl)imidazole (R07404, EC 6.3.4.18). Catalysed by 5-(carboxyamino)imidazole ribonucleotide synthase: PQO05_18890.
7) 5-Carboxyamino-1-(5-phospho-D-ribosyl)imidazole <=> 1-(5-Phospho-D-ribosyl)-5-amino-4-imidazolecarboxylate (R07405, EC 5.4.99.18). Catalysed by 5-(carboxyamino)imidazole ribonucleotide mutase: purE (PQO05_18900).
8) 1-(5-Phospho-D-ribosyl)-5-amino-4-imidazolecarboxylate <=> 1-(5'-Phosphoribosyl)-5-amino-4-(N-succinocarboxamide)-imidazole. ATP + 1-(5-Phospho-D-ribosyl)-5-amino-4-imidazolecarboxylate + L-Aspartate <=> ADP + Orthophosphate + 1-(5'-Phosphoribosyl)-5-amino-4-(N-succinocarboxamide)-imidazole (R04591, EC 6.3.2.6). Catalysed by phosphoribosylaminoimidazole-succinocarboxamide synthase: PQO05_14545.
9) 1-(5'-Phosphoribosyl)-5-amino-4-(N-succinocarboxamide)-imidazole <=> 1-(5'-Phosphoribosyl)-5-amino-4-imidazolecarboxamide. 1-(5'-Phosphoribosyl)-5-amino-4-(N-succinocarboxamide)-imidazole <=> Fumarate + 1-(5'-Phosphoribosyl)-5-amino-4-imidazolecarboxamide (R04559, EC 4.3.2.2). Catalysed by adenylosuccinate lyase: purB (PQO05_16230).
10) 1-(5'-Phosphoribosyl)-5-amino-4-imidazolecarboxamide => 1-(5'-Phosphoribosyl)-5-formamido-4-imidazolecarboxamide. 10-Formyltetrahydrofolate + 1-(5'-Phosphoribosyl)-5-amino-4-imidazolecarboxamide <=> Tetrahydrofolate + 1-(5'-Phosphoribosyl)-5-formamido-4-imidazolecarboxamide (R04560, EC 2.1.2.3). Catalysed by phosphoribosylaminoimidazolecarboxamide formyltransferase / IMP cyclohydrolase: purH (PQO05_04220).
11) 1-(5'-Phosphoribosyl)-5-formamido-4-imidazolecarboxamide <=> IMP. IMP + H2O <=> 1-(5'-Phosphoribosyl)-5-formamido-4-imidazolecarboxamide (R01127, EC 3.5.4.10). Catalysed by phosphoribosylaminoimidazolecarboxamide formyltransferase / IMP cyclohydrolase: purH.

Reaction sequence 2:
1) IMP => Xanthosine 5'-phosphate. IMP + NAD+ + H2O <=> Xanthosine 5'-phosphate + NADH + H+ (R01130, EC 1.1.1.205). Catalysed by IMP dehydrogenase: guaB (PQO05_12390).
2) Xanthosine 5'-phosphate => GMP. ATP + Xanthosine 5'-phosphate + Ammonia <=> AMP + Diphosphate + GMP (R01230, EC 6.3.5.2). Catalysed by GMP synthase (glutamine-hydrolysing): guaA (PQO05_06625). Alternatively: ATP + Xanthosine 5'-phosphate + L-Glutamine + H2O <=> AMP + Diphosphate + GMP + L-Glutamate (R01231, EC 6.3.5.2). Catalysed by GMP synthase (glutamine-hydrolysing): guaA.
3) GMP <=> GDP. ATP + GMP <=> ADP + GDP (R00332, EC 2.7.4.8). Catalysed by guanylate kinase: gmk (PQO05_01990).
4) GDP <=> GTP. ATP + GDP <=> ADP + GTP (R00330, EC 2.7.4.6). Catalysed by nucleoside-diphosphate kinase: PQO05_23950.

Reaction sequence 3:
1) IMP => N6-(1,2-Dicarboxyethyl)-AMP. GTP + IMP + L-Aspartate <=> GDP + Orthophosphate + N6-(1,2-Dicarboxyethyl)-AMP (R01135, EC 6.3.4.4). Catalysed by adenylosuccinate synthase: PQO05_08525.
2) N6-(1,2-Dicarboxyethyl)-AMP => AMP. N6-(1,2-Dicarboxyethyl)-AMP <=> Fumarate + AMP (R01083, EC 4.3.2.2). Catalysed by adenylosuccinate lyase: purB.
3) AMP <=> ADP. ATP + AMP <=> 2 ADP (R00127, EC 2.7.4.3). Catalysed by adenylate kinase: PQO05_21490.
4) ADP <=> ATP. ATP + NDP <=> ADP + Nucleoside triphosphate (R00331, EC 2.7.4.6). Catalysed by nucleoside-diphosphate kinase: PQO05_23950.

Reaction sequence 4:
1) ADP => dADP. dADP + Thioredoxin disulfide + H2O <=> Thioredoxin + ADP (R02017, EC 1.17.4.1). Catalysed by ribonucleoside-diphosphate reductase alpha chain: PQO05_14495; ribonucleoside-diphosphate reductase beta chain: PQO05_14490.
2) dADP <=> dATP. ATP + dADP <=> ADP + dATP (R01137, EC 2.7.4.6). Catalysed by nucleoside-diphosphate kinase: PQO05_23950.
3) New starting compound: GDP => dGDP. dGDP + Thioredoxin disulfide + H2O <=> GDP + Thioredoxin (R02019, EC 1.17.4.1). Catalysed by ribonucleoside-diphosphate reductase alpha chain: PQO05_14495; ribonucleoside-diphosphate reductase beta chain: PQO05_14490.
4) dGDP <=> dGTP. ATP + dGDP <=> ADP + dGTP (R01857, EC 2.7.4.6). Catalysed by nucleoside-diphosphate kinase: PQO05_23950.
5) New starting compound: CDP => dCDP. dCDP + Thioredoxin disulfide + H2O <=> Thioredoxin + CDP (R02024, EC 1.17.4.1). Catalysed by ribonucleoside-diphosphate reductase alpha chain: PQO05_14495; ribonucleoside-diphosphate reductase beta chain: PQO05_14490.
6) dCDP => dCTP. ATP + dCDP <=> ADP + dCTP (R02326, EC 2.7.4.6). Catalysed by nucleoside-diphosphate kinase: PQO05_23950.
7) New starting compound: UDP => dUDP. dUDP + Thioredoxin disulfide + H2O <=> Thioredoxin + UDP (R02018, EC 1.17.4.1). Catalysed by ribonucleoside-diphosphate reductase alpha chain: PQO05_14495; ribonucleoside-diphosphate reductase beta chain: PQO05_14490.
8) dUDP => dUTP. ATP + dUDP <=> ADP + dUTP (R02331, EC 2.7.4.6). Catalysed by nucleoside-diphosphate kinase: PQO05_23950.

Reaction sequence 5:
1) GMP => Guanosine. GMP + H2O <=> Guanosine + Orthophosphate (R01227, EC 3.1.3.5). Catalysed by 5'-nucleotidase: PQO05_16570; 5'/3'-nucleotidase: surE (PQO05_22125).
2) Guanosine <=> Guanine. Guanosine + Orthophosphate <=> Guanine + alpha-D-Ribose 1-phosphate (R02147, EC 2.4.2.1). Catalysed by purine-nucleoside phosphorylase: PQO05_03830; purine/pyrimidine-nucleoside phosphorylase: PQO05_12260.
3) Guanine => Xanthine. Guanine + H2O <=> Xanthine + Ammonia (R01676, EC 3.5.4.3). Catalysed by guanine deaminase: PQO05_08170.
4) Xanthine => Urate. Xanthine + NAD+ + H2O <=> Urate + NADH + H+ (R02103, EC 1.17.1.4). Catalysed by xanthine dehydrogenase YagR molybdenum-binding subunit: PQO05_10235, PQO05_18275; xanthine dehydrogenase YagS FAD-binding subunit: PQO05_10230, PQO05_18280; xanthine dehydrogenase YagT iron-sulfur-binding subunit: PQO05_10225, PQO05_18285.

Reaction sequence 6 (genes listed for only part of it):
1) AMP => IMP. Reaction R00181. No gene is listed for this step.
2) IMP => Inosine. IMP + H2O <=> Inosine + Orthophosphate (R01126, EC 3.1.3.5). Catalysed by 5'-nucleotidase: PQO05_16570; 5'/3'-nucleotidase: surE.
3) From the substrate of step 1: AMP => Adenosine. AMP + H2O <=> Adenosine + Orthophosphate (R00183, EC 3.1.3.5). Catalysed by 5'-nucleotidase: PQO05_16570; 5'/3'-nucleotidase: surE.
4) Adenosine => Inosine. Reaction R01560. No gene is listed for this step.
5) Inosine <=> Hypoxanthine. Inosine + Orthophosphate <=> Hypoxanthine + alpha-D-Ribose 1-phosphate (R01863, EC 2.4.2.1). Catalysed by purine-nucleoside phosphorylase: PQO05_03830; purine/pyrimidine-nucleoside phosphorylase: PQO05_12260.
6) Hypoxanthine => Xanthine. Hypoxanthine + NAD+ + H2O <=> Xanthine + NADH + H+ (R01768, EC 1.17.1.4). Catalysed by xanthine dehydrogenase YagR molybdenum-binding subunit: PQO05_10235, PQO05_18275; xanthine dehydrogenase YagS FAD-binding subunit: PQO05_10230, PQO05_18280; xanthine dehydrogenase YagT iron-sulfur-binding subunit: PQO05_10225, PQO05_18285.
7) Xanthine => Urate. Reaction R02103 (PQO05_10235, PQO05_18275, PQO05_10230, PQO05_18280, PQO05_10225, PQO05_18285), as in step 4 of reaction sequence 5.

Further reactions:
D-Ribose 5-phosphate => 5-Phospho-alpha-D-ribose 1-diphosphate. ATP + D-Ribose 5-phosphate <=> AMP + 5-Phospho-alpha-D-ribose 1-diphosphate (R01049, EC 2.7.6.1). Catalysed by ribose-phosphate pyrophosphokinase: PQO05_03445, prs (PQO05_06145).
1-(5'-Phosphoribosyl)-5-amino-4-imidazolecarboxamide <=> 5-Amino-4-imidazolecarboxyamide. 1-(5'-Phosphoribosyl)-5-amino-4-imidazolecarboxamide + Diphosphate <=> 5-Amino-4-imidazolecarboxyamide + 5-Phospho-alpha-D-ribose 1-diphosphate (R04378, EC 2.4.2.7). Catalysed by adenine phosphoribosyltransferase: PQO05_07665.
AMP => Adenine. AMP + H2O <=> Adenine + D-Ribose 5-phosphate (R00182, EC 3.2.2.4). Catalysed by AMP nucleosidase: PQO05_19480.
Adenine => Hypoxanthine. Adenine + H2O <=> Hypoxanthine + Ammonia (R01244, EC 3.5.4.2). Catalysed by adenine deaminase: ade (PQO05_12870).
Hypoxanthine => IMP. IMP + Diphosphate <=> Hypoxanthine + 5-Phospho-alpha-D-ribose 1-diphosphate (R01132, EC 2.4.2.8). Catalysed by hypoxanthine phosphoribosyltransferase: hpt (PQO05_26450).
Adenine <=> Deoxyadenosine. Deoxyadenosine + Orthophosphate <=> Adenine + 2-Deoxy-D-ribose 1-phosphate (R02557, EC 2.4.2.1). Catalysed by purine-nucleoside phosphorylase: PQO05_03830.
Deoxyadenosine => dAMP. ATP + Deoxyadenosine <=> ADP + dAMP (R02089, EC 2.7.1.76). Catalysed by deoxyadenosine/deoxycytidine kinase: PQO05_19600.
dAMP <=> dADP. ATP + dAMP <=> ADP + dADP (R01547, EC 2.7.4.3). Catalysed by adenylate kinase: PQO05_21490.
dAMP <=> Deoxyadenosine. dAMP + H2O <=> Deoxyadenosine + Orthophosphate (R02088, EC 3.1.3.5). Catalysed by 5'-nucleotidase: PQO05_16570; 5'/3'-nucleotidase: surE.
Deoxyinosine <=> Hypoxanthine. Deoxyinosine + Orthophosphate <=> Hypoxanthine + 2-Deoxy-D-ribose 1-phosphate (R02748, EC 2.4.2.1). Catalysed by purine-nucleoside phosphorylase: PQO05_03830.
AMP <=> Adenine. AMP + Diphosphate <=> Adenine + 5-Phospho-alpha-D-ribose 1-diphosphate (R00190, EC 2.4.2.7). Catalysed by adenine phosphoribosyltransferase: PQO05_07665.
Adenosine <=> Adenine. Adenosine + Orthophosphate <=> Adenine + alpha-D-Ribose 1-phosphate (R01561, EC 2.4.2.1). Catalysed by purine-nucleoside phosphorylase: PQO05_03830; purine/pyrimidine-nucleoside phosphorylase: PQO05_12260.
Xanthine => Xanthosine 5'-phosphate. Xanthosine 5'-phosphate + Diphosphate <=> Xanthine + 5-Phospho-alpha-D-ribose 1-diphosphate (R02142, EC 2.4.2.8). Catalysed by hypoxanthine phosphoribosyltransferase: hpt.
Xanthosine 5'-phosphate => Xanthosine. Xanthosine 5'-phosphate + H2O <=> Xanthosine + Orthophosphate (R02719, EC 3.1.3.5). Catalysed by 5'-nucleotidase: PQO05_16570; 5'/3'-nucleotidase: surE.
Xanthosine <=> Xanthine. Xanthosine + Orthophosphate <=> Xanthine + alpha-D-Ribose 1-phosphate (R02297, EC 2.4.2.1). Catalysed by purine-nucleoside phosphorylase: PQO05_03830; purine/pyrimidine-nucleoside phosphorylase: PQO05_12260.
Guanine => GMP. GMP + Diphosphate <=> Guanine + 5-Phospho-alpha-D-ribose 1-diphosphate (R01229, EC 2.4.2.8). Catalysed by hypoxanthine phosphoribosyltransferase: hpt.
dGTP => dGMP. dGTP + H2O <=> dGMP + Diphosphate (R01855, EC 3.6.1.-). Catalysed by XTP/dITP diphosphohydrolase: PQO05_24155.
dGMP <=> Deoxyguanosine. dGMP + H2O <=> Deoxyguanosine + Orthophosphate (R01968, EC 3.1.3.5). Catalysed by 5'-nucleotidase: PQO05_16570; 5'/3'-nucleotidase: surE.
dGMP <=> dGDP. ATP + dGMP <=> ADP + dGDP (R02090, EC 2.7.4.8). Catalysed by guanylate kinase: gmk.
N6-Succino-2-amino-2'-deoxyadenylate => dZMP. N6-Succino-2-amino-2'-deoxyadenylate <=> dZMP + Fumarate (R12851, EC 4.3.2.2). Catalysed by adenylosuccinate lyase: purB.
dZMP => dZDP. dZMP + ATP <=> dZDP + ADP (R12852, EC 2.7.4.8). Catalysed by guanylate kinase: gmk.
dZDP => dZTP. dZDP + ATP <=> dZTP + ADP (R12853, EC 2.7.4.6). Catalysed by nucleoside-diphosphate kinase: PQO05_23950.
Deoxyguanosine <=> Guanine. Deoxyguanosine + Orthophosphate <=> Guanine + 2-Deoxy-D-ribose 1-phosphate (R01969, EC 2.4.2.1). Catalysed by purine-nucleoside phosphorylase: PQO05_03830.
dGTP => Deoxyguanosine. dGTP + H2O <=> Deoxyguanosine + Triphosphate (R01856, EC 3.1.5.1). Catalysed by dGTPase: PQO05_19430.
GTP => Guanosine 3'-diphosphate 5'-triphosphate. ATP + GTP <=> AMP + Guanosine 3'-diphosphate 5'-triphosphate (R00429, EC 2.7.6.5). Catalysed by GTP diphosphokinase / guanosine-3',5'-bis(diphosphate) 3'-diphosphatase: PQO05_08535.
Guanosine 3'-diphosphate 5'-triphosphate <=> Guanosine 3',5'-bis(diphosphate). Guanosine 3'-diphosphate 5'-triphosphate + H2O <=> Guanosine 3',5'-bis(diphosphate) + Orthophosphate (R03409, EC 3.6.1.11, 3.6.1.40). Catalysed by exopolyphosphatase / guanosine-5'-triphosphate,3'-diphosphate pyrophosphatase: PQO05_13800.
Guanosine 3',5'-bis(diphosphate) <=> GDP. Guanosine 3',5'-bis(diphosphate) + H2O <=> GDP + Diphosphate (R00336, EC 3.1.7.2). Catalysed by GTP diphosphokinase / guanosine-3',5'-bis(diphosphate) 3'-diphosphatase: PQO05_08535.
IDP <=> ITP. ATP + IDP <=> ADP + ITP (R00722, EC 2.7.4.6). Catalysed by nucleoside-diphosphate kinase: PQO05_23950.
ITP => IMP. ITP + H2O <=> IMP + Diphosphate (R00720, EC 3.6.1.66). Catalysed by XTP/dITP diphosphohydrolase: PQO05_24155.
alpha-D-Ribose 1-phosphate <=> D-Ribose 5-phosphate (R01057, EC 5.4.2.2). Catalysed by phosphoglucomutase: PQO05_07070.
XTP => Xanthosine 5'-phosphate. XTP + H2O <=> Xanthosine 5'-phosphate + Diphosphate (R02720, EC 3.6.1.66). Catalysed by XTP/dITP diphosphohydrolase: PQO05_24155.
dIDP <=> dITP. ATP + dIDP <=> ADP + dITP (R03530, EC 2.7.4.6). Catalysed by nucleoside-diphosphate kinase: PQO05_23950.
dITP => 2'-Deoxyinosine 5'-phosphate. dITP + H2O <=> 2'-Deoxyinosine 5'-phosphate + Diphosphate (R03531, EC 3.6.1.66). Catalysed by XTP/dITP diphosphohydrolase: PQO05_24155.
3'-AMP => Adenosine. 3'-AMP + H2O <=> Adenosine + Orthophosphate (R01562, EC 3.1.3.6). Catalysed by 5'/3'-nucleotidase: surE.
Guanosine 3'-phosphate => Guanosine. Guanosine 3'-phosphate + H2O <=> Guanosine + Orthophosphate (R02148, EC 3.1.3.6). Catalysed by 5'/3'-nucleotidase: surE.
Sulfate => Adenylyl sulfate. ATP + Sulfate <=> Diphosphate + Adenylyl sulfate (R00529, EC 2.7.7.4). Catalysed by sulfate adenylyltransferase subunit 1: PQO05_11410; sulfate adenylyltransferase subunit 2: cysD (PQO05_11415).
Adenylyl sulfate => 3'-Phosphoadenylyl sulfate. ATP + Adenylyl sulfate <=> ADP + 3'-Phosphoadenylyl sulfate (R00509, EC 2.7.1.25). Catalysed by adenylylsulfate kinase: cysC (PQO05_24420).

The pathway described above: Purine metabolism - Mucilaginibacter jinjuensis
KEGG pathway mjj00230
Class: Metabolism > Nucleotide metabolism

Modules complete in this genome:
De novo purine biosynthesis, PRPP + glutamine => IMP (M00048)
Adenine ribonucleotide biosynthesis, IMP => ADP,ATP (M00049)
Guanine ribonucleotide biosynthesis, IMP => GDP,GTP (M00050)
Deoxyribonucleotide biosynthesis, ADP/GDP/CDP/UDP => dATP/dGTP/dCTP/dUTP (M00053)
PRPP biosynthesis, ribose-5P => PRPP (M00005)
Guanine ribonucleotide degradation, GMP => Urate (M00959)
